Disease: Mitchell syndrome
Species: Mus musculus
Database: Rat Genome Database disease ontology annotations
Description: A peroxisomal disease characterized by progressive episodic demyelination, sensorimotor polyneuropathy, and hearing loss that has material basis in heterozygous mutation in the ACOX1 gene on chromosome 17q25.1.
Identifier: DOID:0070516
Synonyms: MITCH
Parent terms: is a autosomal dominant disease; is a demyelinating polyneuropathy; is a Hearing Loss; is a peroxisomal disease
Evidence codes: ISO sequence orthology

Genes annotated directly (1):
- Acox1 (acyl-Coenzyme A oxidase 1, palmitoyl): ISO from OMIM; ISO from ClinVar PMID:16199547
